Taurine and hypotaurine metabolism - Helicovermis profundi
KEGG pathway hprf00430
Organism: Helicovermis profundi (Prokaryotes > Bacteria > Clostridia > Helicovermis)
Projected from a reference pathway through KEGG orthologs, so not all of it need apply to this organism.
Class: Metabolism > Metabolism of other amino acids

Phosphate acetyltransferase-acetate kinase pathway, acetyl-CoA => acetate (module M00579, complete in this genome):
(1) Acetyl-CoA <=> Acetyl phosphate. Acetyl-CoA + Orthophosphate <=> CoA + Acetyl phosphate (R00230, EC 2.3.1.8). Catalysed by putative phosphotransacetylase: HLPR_19440.
(2) Acetyl phosphate <=> Acetate. ATP + Acetate <=> ADP + Acetyl phosphate (R00315, EC 2.7.2.1). Catalysed by acetate kinase: HLPR_17490.

Modules complete in this genome:
* Phosphate acetyltransferase-acetate kinase pathway, acetyl-CoA => acetate (M00579)
